# STOML3
Organism: Homo sapiens
Evidence: text mining, prediction, high-throughput screens or automatic expansion of pathway diagrams; not curated as such by hand
Identifier: Q8TAV4
Protein name: Stomatin-like protein 3

Text-mined or predicted regulation:
- Transcription factors without a cited paper, each regulates transcription of STOML3: FOS [PAZAR, DoRothEA confidence D]; HES1 [ReMap, DoRothEA confidence D]

Intercellular roles and location: intracellular, ion channel, plasma membrane, plasma membrane transmembrane, transmembrane, transmembrane predicted, transporter